Lipid IV(A) biosynthesis in Candidatus Phaeomarinibacter ectocarpi

Class: Glycolipid biosynthesis. Proteins placed by automatic annotation (unreviewed entries).

Sub-pathway: lipid IV(A) from (3R)-3-hydroxytetradecanoyl-[acyl-carrier-protein] and UDP-N-acetyl-alpha-D-glucosamine
Step 1 of 6: acyl-[acyl-carrier-protein]--UDP-N-acetylglucosamine O-acyltransferase (EC 2.3.1.129). Genes: lpxA (BN1012_Phect2794, X5MEK4)
  a (3R)-hydroxyacyl-[ACP] + UDP-N-acetyl-alpha-D-glucosamine = a UDP-3-O-[(3R)-3-hydroxyacyl]-N-acetyl-alpha-D-glucosamine + holo-[ACP] [RHEA:67812]
Step 6 of 6: tetraacyldisaccharide 4'-kinase (EC 2.7.1.130). Genes: lpxK (BN1012_Phect2188, X5MNT9)
  a lipid A disaccharide + ATP = a lipid IVA + ADP + H(+) [RHEA:67840]
